1,6-anhydro-N-acetylmuramate degradation in Paradevosia tibetensis

Class: Amino-sugar metabolism. Proteins placed by automatic annotation (unreviewed entries).

Member: anhydro-N-acetylmuramic acid kinase (EC 2.7.1.170). Genes: anmK (FNA67_07830, A0A5B9DNN1)
  1,6-anhydro-N-acetyl-beta-muramate + ATP + H2O = N-acetyl-D-muramate 6-phosphate + ADP + H(+) [RHEA:24952]
